superpathway of purine nucleotides de novo biosynthesis I

Organism: Salvia miltiorrhiza Bunge
Source: RedsageCyc enzyme list, placed on PMN pathways by enzyme name (computationally predicted pathway/genome database)

Identifier: PWY-841
Synonyms: purine biosynthesis 2
Pathway class: Purine Nucleotide De Novo Biosynthesis
Sub-pathways: guanosine deoxyribonucleotides de novo biosynthesis I; guanosine ribonucleotides de novo biosynthesis; adenosine ribonucleotides de novo biosynthesis; inosine-5'-phosphate biosynthesis II; 5-aminoimidazole ribonucleotide biosynthesis I
Linked pathways: glycine -> glycine biosynthesis I
Evidence in the reference record: computational

Summary (from the reference record of this pathway):
Purine nucleotides participate in many aspects of cellular metabolism including the structure of DNA and RNA, serving as enzyme cofactors, functioning in cellular signaling, acting as phosphate group donors, and generating cellular energy. Maintenance of the proper balance of intracellular pools of these nucleotides is critical to normal function. This occurs through a combination of de novo biosynthesis and salvage pathways for pre-existing purine bases, nucleosides and nucleotides. The de novo biosynthetic pathway for purine nucleotides is highly conserved among organisms, but its regulation and the organization of the genes encoding the enzymes vary. This fourteen step pathway contains ten steps that branch at IMP to form AMP and GMP, each in two steps. Regulation of the pathway has been well studied in microbes such as Escherichia coli, Bacillus subtilis and Saccharomyces cerevisiae, but little is known about its regulation in higher eukaryotes (metazoa and plants [PMID 8938402]). The pathway appears to vary in archaea [PMID 9150241]. Some organisms, such as the mycoplasmas, do not biosynthesize purine and pyrimidine bases de novo and must rely on salvage pathways [PMID 11737647]. In Saccharomyces cerevisiae regulation of the pathway occurs at both the enzyme level as shown in this pathway, and at the genetic level. For example, at the genetic level positive-acting regulatory proteins Bas1 and Pho2 and biosynthetic intermediates 5'-phosphoribosyl-4-(N-succinocarboxamide)-5-aminoimidazole and/or 5-amino-1-(5-phospho-D-ribosyl)imidazole-4-carboxamide are required to derepress ADE gene expression. Reviewed in [PMID 17052198] and [PMID 1574589].

Reaction steps:
[5-aminoimidazole ribonucleotide biosynthesis I]
1. 5-phospho-α-D-ribose 1-diphosphate + L-glutamine + H2O => 5-phospho-β-D-ribosylamine + diphosphate + L-glutamate (EC 2.4.2.14; PRPPAMIDOTRANS-RXN)
   enzyme: amidophosphoribosyltransferase, encoded by SMIL_00010242, SMIL_00017135, SMIL_00025028
2. 5-phospho-β-D-ribosylamine + ATP + glycine => H+ + ADP + phosphate + N1-(5-phospho-β-D-ribosyl)glycinamide (EC 6.3.4.13; GLYRIBONUCSYN-RXN)
   no enzyme is linked to this step in the database
3. an N10-formyltetrahydrofolate + N1-(5-phospho-β-D-ribosyl)glycinamide => a tetrahydrofolate + N2-formyl-N1-(5-phospho-β-D-ribosyl)glycinamide + H+ (EC 2.1.2.2; GART-RXN)
   enzyme: phosphoribosylglycinamide formyltransferase, encoded by SMIL_00006919, SMIL_00001957
4. ATP + N2-formyl-N1-(5-phospho-β-D-ribosyl)glycinamide + L-glutamine + H2O => H+ + L-glutamate + ADP + phosphate + 2-(formamido)-N1-(5-phospho-β-D-ribosyl)acetamidine (EC 6.3.5.3; FGAMSYN-RXN)
   enzyme: phosphoribosylformylglycinamide synthetase, encoded by SMIL_00015887, SMIL_00028449, SMIL_00015276, SMIL_00021653
5. ATP + 2-(formamido)-N1-(5-phospho-β-D-ribosyl)acetamidine => H+ + ADP + phosphate + 5-amino-1-(5-phospho-β-D-ribosyl)imidazole (EC 6.3.3.1; AIRS-RXN)
   enzyme: phosphoribosylformylglycinamide cyclo-ligase, encoded by SMIL_00010770, SMIL_00012255
[inosine-5'-phosphate biosynthesis II]
6. 5-amino-1-(5-phospho-β-D-ribosyl)imidazole + CO2 <=> 2 H+ + 5-amino-1-(5-phospho-D-ribosyl)imidazole-4-carboxylate (EC 4.1.1.21; AIRCARBOXY-RXN)
   enzyme: phosphoribosylaminoimidazole carboxylase, encoded by SMIL_00028077
7. ATP + 5-amino-1-(5-phospho-D-ribosyl)imidazole-4-carboxylate + L-aspartate => H+ + ADP + phosphate + 5'-phosphoribosyl-4-(N-succinocarboxamide)-5-aminoimidazole (EC 6.3.2.6; SAICARSYN-RXN)
   enzyme: phosphoribosylaminoimidazole-succinocarboxamide synthase, encoded by SMIL_00011763
8. 5'-phosphoribosyl-4-(N-succinocarboxamide)-5-aminoimidazole => fumarate + 5-amino-1-(5-phospho-D-ribosyl)imidazole-4-carboxamide (EC 4.3.2.2; AICARSYN-RXN)
   enzyme: 5'-phosphoribosyl-4-(N-succinocarboxamide)-5-aminoimidazole lyase, encoded by SMIL_00013318, SMIL_00021781
9. an N10-formyltetrahydrofolate + 5-amino-1-(5-phospho-D-ribosyl)imidazole-4-carboxamide => a tetrahydrofolate + 5-formamido-1-(5-phospho-D-ribosyl)-imidazole-4-carboxamide (EC 2.1.2.3; AICARTRANSFORM-RXN)
   enzyme: AICAR transformylase, encoded by SMIL_00010156, SMIL_00016808
10. 5-formamido-1-(5-phospho-D-ribosyl)-imidazole-4-carboxamide => IMP + H2O (EC 3.5.4.10; IMPCYCLOHYDROLASE-RXN)
   enzyme: IMP cyclohydrolase, encoded by SMIL_00010156, SMIL_00016808
[guanosine ribonucleotides de novo biosynthesis]
11. IMP + H2O + NAD+ <=> XMP + NADH + H+ (EC 1.1.1.205; IMP-DEHYDROG-RXN)
   enzyme: inosine 5'-monophosphate dehydrogenase, encoded by SMIL_00006352
12. XMP + H2O + L-glutamine + ATP => 2 H+ + L-glutamate + GMP + diphosphate + AMP (EC 6.3.5.2; GMP-SYN-GLUT-RXN)
   enzyme: xanthosine-5'-phosphate:L-glutamine amido-ligase (AMP-forming), encoded by SMIL_00029253, SMIL_00003777
13. ATP + GMP <=> ADP + GDP (EC 2.7.4.8; GUANYL-KIN-RXN)
   enzyme: guanylate kinase, encoded by SMIL_00000067, SMIL_00007821, SMIL_00000851
14. ATP + GDP => ADP + GTP (EC 2.7.4.6; GDPKIN-RXN)
   no enzyme is linked to this step in the database
[guanosine deoxyribonucleotides de novo biosynthesis I]
15. GDP + a reduced thioredoxin => dGDP + an oxidized thioredoxin + H2O (EC 1.17.4.1; GDPREDUCT-RXN)
   enzyme: ribonucleoside-diphosphate reductase, encoded by SMIL_00014159, SMIL_00017293, SMIL_00017294
16. ATP + dGDP => ADP + dGTP (EC 2.7.4.6; DGDPKIN-RXN)
   no enzyme is linked to this step in the database
[adenosine ribonucleotides de novo biosynthesis]
17. L-aspartate + IMP + GTP => adenylosuccinate + phosphate + GDP + 2 H+ (EC 6.3.4.4; ADENYLOSUCCINATE-SYNTHASE-RXN)
   enzyme: adenylosuccinate synthetase, encoded by SMIL_00009089
18. adenylosuccinate => AMP + fumarate (EC 4.3.2.2; AMPSYN-RXN)
   enzyme: adenylosuccinate lyase, encoded by SMIL_00013318, SMIL_00021781
19. ATP + AMP <=> 2 ADP (EC 2.7.4.3; ADENYL-KIN-RXN)
   enzyme: adenylate kinase, encoded by SMIL_00005156, SMIL_00024312, SMIL_00002280, SMIL_00021868, SMIL_00015369, SMIL_00014947, SMIL_00013605, SMIL_00000342, SMIL_00021428, SMIL_00025162, SMIL_00019956
[adenosine deoxyribonucleotides de novo biosynthesis I]
20. ADP + a reduced thioredoxin => dADP + an oxidized thioredoxin + H2O (EC 1.17.4.1; ADPREDUCT-RXN)
21. ATP + dADP => ADP + dATP (EC 2.7.4.6; DADPKIN-RXN)
   no enzyme is linked to this step in the database

Genes (38): SMIL_00010242, SMIL_00017135, SMIL_00025028, SMIL_00006919, SMIL_00001957, SMIL_00015887, SMIL_00028449, SMIL_00015276, SMIL_00021653, SMIL_00010770, SMIL_00012255, SMIL_00028077, SMIL_00011763, SMIL_00013318, SMIL_00021781, SMIL_00010156, SMIL_00016808, SMIL_00006352, SMIL_00029253, SMIL_00003777, SMIL_00000067, SMIL_00007821, SMIL_00000851, SMIL_00014159, SMIL_00017293, SMIL_00017294, SMIL_00009089, SMIL_00005156, SMIL_00024312, SMIL_00002280, SMIL_00021868, SMIL_00015369, SMIL_00014947, SMIL_00013605, SMIL_00000342, SMIL_00021428, SMIL_00025162, SMIL_00019956
